Fatty acid biosynthesis in Aurantimonas endophytica

Class: Lipid metabolism. Proteins placed by automatic annotation (unreviewed entries).

Member: enoyl-[acyl-carrier-protein] reductase (NADH) (EC 1.3.1.9). Genes: GGR03_004438 (A0A7W6HHH2), GGR03_002049 (A0A7W6MPJ2)
  a 2,3-saturated acyl-[ACP] + NAD(+) = a (2E)-enoyl-[ACP] + NADH + H(+) [RHEA:10240]
Member: beta-ketoacyl-[acyl-carrier-protein] synthase III (EC 2.3.1.180). Genes: fabH (GGR03_000130, A0A7W6MMR1)
  malonyl-[ACP] + acetyl-CoA + H(+) = 3-oxobutanoyl-[ACP] + CO2 + CoA [RHEA:12080]
Member: 3-hydroxyacyl-[acyl-carrier-protein] dehydratase (EC 4.2.1.59); trans-2-decenoyl-[acyl-carrier-protein] isomerase (EC 5.3.3.14). Genes: fabA (GGR03_004436, A0A7W6HI22)
  a (3R)-hydroxyacyl-[ACP] = a (2E)-enoyl-[ACP] + H2O [RHEA:13097]
  (3R)-hydroxydecanoyl-[ACP] = (2E)-decenoyl-[ACP] + H2O [RHEA:41860]
  (2E)-decenoyl-[ACP] = (3Z)-decenoyl-[ACP] [RHEA:23568]
Member: 3-oxoacyl-[acyl-carrier-protein] reductase (EC 1.1.1.100). Genes: GGR03_000067 (A0A7W6MMM5)
  a (3R)-hydroxyacyl-[ACP] + NADP(+) = a 3-oxoacyl-[ACP] + NADPH + H(+) [RHEA:17397]
Member: beta-ketoacyl-[acyl-carrier-protein] synthase I (EC 2.3.1.41); beta-ketoacyl-[acyl-carrier-protein] synthase II (EC 2.3.1.179). Genes: GGR03_000069 (A0A7W6MMN4)
  a fatty acyl-[ACP] + malonyl-[ACP] + H(+) = a 3-oxoacyl-[ACP] + holo-[ACP] + CO2 [RHEA:22836]
  (9Z)-hexadecenoyl-[ACP] + malonyl-[ACP] + H(+) = 3-oxo-(11Z)-octadecenoyl-[ACP] + holo-[ACP] + CO2 [RHEA:55040]
Other members. Genes: acpP (GGR03_000068, A0A7W6H9N8), GGR03_000710 (A0A7W6HB44), GGR03_001142 (A0A7W6HBD1), acpP (GGR03_003768, A0A7W6HGD6), acpP (GGR03_001017, A0A7W6MNK8)
